Lipid IV(A) biosynthesis in Hymenobacter sedentarius

Class: Glycolipid biosynthesis. Proteins placed by automatic annotation (unreviewed entries).

Sub-pathway: lipid IV(A) from (3R)-3-hydroxytetradecanoyl-[acyl-carrier-protein] and UDP-N-acetyl-alpha-D-glucosamine
Step 2 of 6: UDP-3-O-acyl-N-acetylglucosamine deacetylase (EC 3.5.1.108); 3-hydroxyacyl-[acyl-carrier-protein] dehydratase (EC 4.2.1.59). Genes: lpxC (AUC43_14835, A0A0U4CDI0)
  a UDP-3-O-[(3R)-3-hydroxyacyl]-N-acetyl-alpha-D-glucosamine + H2O = a UDP-3-O-[(3R)-3-hydroxyacyl]-alpha-D-glucosamine + acetate [RHEA:67816]
  a (3R)-hydroxyacyl-[ACP] = a (2E)-enoyl-[ACP] + H2O [RHEA:13097]
Step 6 of 6: tetraacyldisaccharide 4'-kinase (EC 2.7.1.130). Genes: lpxK (AUC43_15020, A0A0U4BS68)
  a lipid A disaccharide + ATP = a lipid IVA + ADP + H(+) [RHEA:67840]
